# Fructose and mannose metabolism - Pedobacter sp. KBS0701
KEGG pathway pek00051
Organism: Pedobacter sp. KBS0701 (Prokaryotes > Bacteria > Bacteroidota > Pedobacter)
Derived from the reference map by orthology, which does not show that the pathway is active here.
Class: Metabolism > Carbohydrate metabolism

GDP-Man biosynthesis, Fru-6P => GDP-Man (module M01000, complete in this genome):
(1) D-Fructose 6-phosphate <=> D-Mannose 6-phosphate. D-Mannose 6-phosphate <=> D-Fructose 6-phosphate (R00772, EC 5.3.1.8). Catalysed by mannose-6-phosphate isomerase: FFJ24_001085.
(2) D-Mannose 6-phosphate <=> D-Mannose 1-phosphate (R01818, EC 5.4.2.8). Catalysed by phosphomannomutase: glmM (FFJ24_013675).
(3) D-Mannose 1-phosphate => GDP-mannose. GTP + D-Mannose 1-phosphate <=> Diphosphate + GDP-mannose (R00885, EC 2.7.7.13). Catalysed by mannose-1-phosphate guanylyltransferase: FFJ24_008830, FFJ24_019680.

GDP-L-Fuc biosynthesis, GDP-Man => GDP-L-Fuc (module M01016, complete in this genome):
(1) GDP-mannose => GDP-4-dehydro-6-deoxy-D-mannose. GDP-mannose <=> GDP-4-dehydro-6-deoxy-D-mannose + H2O (R00888, EC 4.2.1.47). Catalysed by GDPmannose 4,6-dehydratase: gmd (FFJ24_019670), gmd (FFJ24_019860).
(2) GDP-4-dehydro-6-deoxy-D-mannose => GDP-L-fucose. GDP-L-fucose + NADP+ <=> GDP-4-dehydro-6-deoxy-D-mannose + NADPH + H+ (R05692, EC 1.1.1.271). Catalysed by GDP-L-fucose synthase: FFJ24_019675, FFJ24_020355.

Further reactions:
  D-Fructose => D-Fructose 6-phosphate. ATP + D-Fructose <=> ADP + D-Fructose 6-phosphate (R00760, EC 2.7.1.4). Catalysed by fructokinase: FFJ24_003735, FFJ24_008445, FFJ24_018670.
  D-Fructose 6-phosphate => D-Fructose 1,6-bisphosphate. ATP + D-Fructose 6-phosphate <=> ADP + D-Fructose 1,6-bisphosphate (R00756, EC 2.7.1.11). Catalysed by 6-phosphofructokinase 1: pfkA (FFJ24_001805), pfkA (FFJ24_021790).
  D-Fructose 1,6-bisphosphate => D-Fructose 6-phosphate. D-Fructose 1,6-bisphosphate + H2O <=> D-Fructose 6-phosphate + Orthophosphate (R00762, EC 3.1.3.11). Catalysed by fructose-1,6-bisphosphatase I: FFJ24_005530.
  D-Fructose 1,6-bisphosphate <=> D-Glyceraldehyde 3-phosphate. D-Fructose 1,6-bisphosphate <=> Glycerone phosphate + D-Glyceraldehyde 3-phosphate (R01068, EC 4.1.2.13). Catalysed by fructose-bisphosphate aldolase, class II: fbaA (FFJ24_013635).
  D-Glyceraldehyde 3-phosphate <=> Glycerone phosphate (R01015, EC 5.3.1.1). Catalysed by triosephosphate isomerase (TIM): FFJ24_011770.
  D-Fructose 1-phosphate <=> Glycerone phosphate + D-Glyceraldehyde (R02568, EC 4.1.2.13). Catalysed by fructose-bisphosphate aldolase, class II: fbaA.
  Fructan => D-Fructose. Fructan(n+1) + H2O <=> D-Fructose + Fructan(n) (R00879, EC 3.2.1.80). Catalysed by fructan beta-fructosidase: FFJ24_003705, FFJ24_003710.
  L-Rhamnose <=> L-Rhamnulose (R02437, EC 5.3.1.14). Catalysed by L-rhamnose isomerase / sugar isomerase: FFJ24_002145.
  2,4-Diketo-3-deoxy-L-fuconate => (S)-Lactate. 2,4-Diketo-3-deoxy-L-fuconate + H2O <=> (S)-Lactate + Pyruvate (R10691, EC 3.7.1.26). Catalysed by 2,4-didehydro-3-deoxy-L-rhamnonate hydrolase: FFJ24_008070.
  alpha-D-Glucose <=> D-Fructose (R00878, EC 5.3.1.5). Catalysed by xylose isomerase: xylA (FFJ24_020400).
  D-Allose 6-phosphate <=> D-Allulose 6-phosphate (R09030, EC 5.3.1.6). Catalysed by ribose 5-phosphate isomerase B: rpiB (FFJ24_018835).
  L-Fucose => L-Fucono-1,5-lactone. L-Fucose + NAD+ <=> L-Fucono-1,5-lactone + NADH + H+ (R08926, EC 1.1.1.122). Catalysed by D-threo-aldose 1-dehydrogenase: FFJ24_003775.
  L-Fucono-1,5-lactone => L-Fuconate. L-Fucono-1,5-lactone + H2O <=> L-Fuconate (R10689, EC 3.1.1.120). Catalysed by L-fucono-1,5-lactonase: FFJ24_008060.
  beta-L-Fucopyranose => L-Fucono-1,5-lactone. beta-L-Fucopyranose + NADP+ <=> L-Fucono-1,5-lactone + NADPH + H+ (R13105, EC 1.1.1.435). Catalysed by L-fucose dehydrogenase: FFJ24_004975, FFJ24_008310.

Modules complete in this genome:
  GDP-L-Fuc biosynthesis, GDP-Man => GDP-L-Fuc (M01016)
  GDP-Man biosynthesis, Fru-6P => GDP-Man (M01000)
